Organism: Thermoanaerobacterium saccharolyticum JW/SL-YS485. Proteins placed by automatic annotation (unreviewed entries).

Member: N-acetylglucosaminyldiphosphoundecaprenol N-acetyl-beta-D-mannosaminyltransferase (EC 2.4.1.187). Genes: Tsac_1146 (I3VUG4)
  UDP-N-acetyl-alpha-D-mannosamine + N-acetyl-alpha-D-glucosaminyl-di-trans,octa-cis-undecaprenyl diphosphate = N-acetyl-beta-D-mannosaminyl-(1->4)-N-acetyl-alpha-D-glucosaminyl di-trans,octa-cis-undecaprenyl diphosphate + UDP + H(+) [RHEA:16053]

Pathway: teichoic acid biosynthesis (cell wall biogenesis) in Thermoanaerobacterium saccharolyticum JW/SL-YS485.
